# LOC103344588 targets

Organism: Prunus mume
Source: PlantRegMap
Method: promoter motif matches that lie in conserved elements or pass the FunTFBS conservation filter

Targets with a functional binding site (FunTFBS) (1):
LOC103329390

Targets with a motif in a conserved element (55):
LOC103339589, LOC103321635, LOC103342406, LOC103342467, LOC103330338, LOC103335211, TRNAN-GUU, LOC103320277, LOC103337062, LOC103319412, LOC103330337, LOC107880991, LOC103330157, LOC103329672, LOC103321160, LOC103326281, LOC103343069, LOC103328706, LOC103322181, LOC103334043, LOC103337412, LOC103326608, LOC103329868, LOC103320075, LOC103319158,
LOC103324363, LOC103336641, LOC103329177, LOC103335036, LOC103321015, LOC103324364, LOC103338916, petL, LOC103340231, LOC103340239, LOC103321302, LOC107880828, LOC103337858, LOC103325257, LOC103333721, LOC103336598, LOC103319331, LOC103324958, LOC103320183, LOC103336727, LOC103333171, LOC103326387, LOC107880241, LOC103327548, LOC103339007,
LOC103338460, LOC103319175, LOC103324419, LOC103320809, LOC103330022

Product: putative WRKY transcription factor 2
